Menaquinone biosynthesis in Phyllobacterium myrsinacearum

Class: Quinol/quinone metabolism. Proteins placed by automatic annotation (unreviewed entries).

Sub-pathway: menaquinol from 1,4-dihydroxy-2-naphthoate
Step 2 of 2: demethylmenaquinone methyltransferase (EC 2.1.1.163); 2-methoxy-6-polyprenyl-1,4-benzoquinol methylase (EC 2.1.1.201). Genes: ubiE (C5750_10810, A0A2S9JIM0), ubiE (FHW16_001272, A0A839ELM1)
  a 2-demethylmenaquinol + S-adenosyl-L-methionine = a menaquinol + S-adenosyl-L-homocysteine + H(+) [RHEA:42640]
  a 2-methoxy-6-(all-trans-polyprenyl)benzene-1,4-diol + S-adenosyl-L-methionine = a 5-methoxy-2-methyl-3-(all-trans-polyprenyl)benzene-1,4-diol + S-adenosyl-L-homocysteine + H(+) [RHEA:28286]
